Organism: Mycolicibacterium canariasense. Proteins placed by automatic annotation (unreviewed entries).

Other members. Genes: RMCC_0876 (A0A100W9A9)

Pathway: phytoene biosynthesis (carotenoid biosynthesis) in Mycolicibacterium canariasense.
